# Carbohydrate metabolism > starch metabolism > biosynthesis > starch synthase activities

Organism: Carica papaya
Source: MapMan bin assignment (PLAZA 5.0)

Carbohydrate metabolism > starch metabolism > biosynthesis > starch synthase activities > starch synthase (SSI) (1):
Cpa.g.sc3.93

Carbohydrate metabolism > starch metabolism > biosynthesis > starch synthase activities > starch synthase (SSII) (1):
- Cpa.g.c36490

Carbohydrate metabolism > starch metabolism > biosynthesis > starch synthase activities > starch synthase (SSIII) (1):
- Cpa.g.sc152.17

Carbohydrate metabolism > starch metabolism > biosynthesis > starch synthase activities > starch synthase (SSIV) (1):
Cpa.g.sc17.97

Carbohydrate metabolism > starch metabolism > biosynthesis > starch synthase activities > granule-bound starch (amylose) synthase (1):
Cpa.g.sc37.97

Carbohydrate metabolism > starch metabolism > biosynthesis > starch synthase activities > amylose biosynthesis regulatory scaffold protein (1):
Cpa.g.sc116.41

Identifier: 3.2.2.4
Parent bin: Carbohydrate metabolism > starch metabolism > biosynthesis
Child terms with annotated genes: Carbohydrate metabolism > starch metabolism > biosynthesis > starch synthase activities > starch synthase (SSI) (1); Carbohydrate metabolism > starch metabolism > biosynthesis > starch synthase activities > starch synthase (SSII) (1); Carbohydrate metabolism > starch metabolism > biosynthesis > starch synthase activities > starch synthase (SSIII) (1); Carbohydrate metabolism > starch metabolism > biosynthesis > starch synthase activities > starch synthase (SSIV) (1); Carbohydrate metabolism > starch metabolism > biosynthesis > starch synthase activities > granule-bound starch (amylose) synthase (1); Carbohydrate metabolism > starch metabolism > biosynthesis > starch synthase activities > amylose biosynthesis regulatory scaffold protein (1)
